N(7)-methylguanine-tRNA biosynthesis in Actinoplanes regularis

Class: tRNA modification. Proteins placed by automatic annotation (unreviewed entries).

Member: tRNA (guanine(46)-N(7))-methyltransferase (EC 2.1.1.33). Genes: trmB (SAMN06264365_113157, A0A239DHZ2)
  guanosine(46) in tRNA + S-adenosyl-L-methionine = N(7)-methylguanosine(46) in tRNA + S-adenosyl-L-homocysteine [RHEA:42708]
